MapMan bin: Protein biosynthesis > organelle machinery > mitochondrial ribosome > small ribosomal subunit proteome > component mtRPS2
Species: Aquilegia oxysepala
Database: MapMan bin assignment (PLAZA 5.0)
Identifier: 17.7.1.2.1
Parent bin: Protein biosynthesis > organelle machinery > mitochondrial ribosome > small ribosomal subunit proteome

Genes assigned to this bin (1):
- Aqoxy7G03741
